Pathway: Other types of O-glycan biosynthesis - Giardia lamblia
KEGG pathway gla00514
Organism: Giardia lamblia (Eukaryotes > Protists > Metamonada > Diplomonads)
Genes are placed on KEGG's reference pathway by orthology. The organism may not use every step.
Only part of this genome's gene assignments is listed here.
Class: Metabolism > Glycan biosynthesis and metabolism

O-linked glycosylation is the attachment of monosaccharides to the hydroxyl groups of amino acids, mostly serine and threonine, and is found in eukaryotes, archaea and bacteria. O-glycans exhibit diverse types of modifications where the innermost monosaccharide is N-acetylgalactosamine (map00512), mannose in mammals (map00515), and others (this map) including N-acetylglucosamine, fucose, glucose, galactose, mannose in yeast and arabinose in plants.

Reactions
- UDP-N-acetyl-D-glucosamine + [Protein]-L-serine <=> UDP + G12573 (R09304, EC 2.4.1.255). Catalysed by protein O-GlcNAc transferase: GL50803_0012081.
